A KEGG organism pathway
Organism: Gigantopelta aegis (peltospirid snail) (Eukaryotes > Animals > other Protostomes > Mollusks)
The steps and any description are KEGG's general ones. This genome's genes are matched to them by orthology.

## Interactions and regulation (reference wiring, genes placed by orthology)
- 121381378 [VAMP2]/121390225 [VAMP2] activates 121367797 [STX1A]/121377652 [STX1A]/121378081 [STX1A].
- 121383026 [VAMP4] activates 121367797 [STX1A]/121377652 [STX1A]/121378081 [STX1A].
- 121383026 [VAMP4] activates the complex of 121388523 [STX16] + 121383111 [STX6] + 121371231 [VTI1]/121379145 [VTI1].
- 121382794 [YKT6] activates the complex of 121371231 [VTI1]/121379145 [VTI1] + 121379070 [STX8].
- 121380883 [BET1]/121381185 [BET1] activates the complex of 121382838 [SEC22] + 121377057 [GOSR2] + 121371406 [STX5].
- 121382838 [SEC22] activates the complex of 121382993 [SEC20] + 121377342 [USE1] + 121384277 [STX18].

## Genes
- 121367797: syntaxin isoform X1 [K04560]
- 121377652: syntaxin-like [K04560]
- 121378081: syntaxin-4-like [K04560]
- 121388523: syntaxin-16-like [K08489]
- 121371406: syntaxin-5-like [K08490]
- 121387514: syntaxin-17-like [K08491]
- 121384277: syntaxin-18-like [K08492]
- 121371231: vesicle transport through interaction with t-SNAREs homolog 1B-like [K08493]
- 121379145: vesicle transport through interaction with t-SNAREs homolog 1A-like [K08493]
- 121368128: Golgi SNAP receptor complex member 1-like isoform X1 [K08495]
- 121377057: Golgi SNAP receptor complex member 2-like [K08496]
- 121382993: vesicle transport protein SEC20-like [K08497]
- 121383111: syntaxin-6-like [K08498]
- 121379070: syntaxin-8-like [K08501]
- 121380883: BET1 homolog [K08504]
- 121381185: BET1-like protein isoform X1 [K08504]
- 121377342: vesicle transport protein USE1-like [K08507]
- 121368392: synaptosomal-associated protein 29-like [K08509]
- 121383026: vesicle-associated membrane protein 4-like [K08513]
- 121375591: vesicle-associated membrane protein 7-like [K08515]
- 121379409: vesicle-associated membrane protein 7-like [K08515]
- 121382794: synaptobrevin homolog YKT6-like [K08516]
- 121382838: vesicle-trafficking protein SEC22b-B-like [K08517]
- 121381378: vesicle-associated membrane protein 3-like [K13504]
- 121390225: vesicle-associated membrane protein 3-like isoform X1 [K13504]

This pathway is SNARE interactions in vesicular transport - Gigantopelta aegis (peltospirid snail).
KEGG pathway gae04130
Class: Genetic Information Processing > Folding, sorting and degradation
